L-valine biosynthesis in Undibacterium pigrum

Class: Amino-acid biosynthesis. Proteins placed by automatic annotation (unreviewed entries).

Sub-pathway: L-valine from pyruvate
Step 1 of 4: acetolactate synthase (EC 2.2.1.6). Genes: DFR42_1011218 (A0A318JJM1), DFR42_1011219 (A0A318JTB5)
  2 pyruvate + H(+) = (2S)-2-acetolactate + CO2 [RHEA:25249]
Step 2 of 4: ketol-acid reductoisomerase (NADP(+)) (EC 1.1.1.86); ketol-acid reductoisomerase [NAD(P)(+)] (EC 1.1.1.383). Genes: ilvC (DFR42_1011217, A0A318JDG7)
  (2R)-2,3-dihydroxy-3-methylbutanoate + NADP(+) = (2S)-2-acetolactate + NADPH + H(+) [RHEA:22068]
  (2R,3R)-2,3-dihydroxy-3-methylpentanoate + NADP(+) = (S)-2-ethyl-2-hydroxy-3-oxobutanoate + NADPH + H(+) [RHEA:13493]
Step 3 of 4: dihydroxy-acid dehydratase (EC 4.2.1.9). Genes: ilvD (DFR42_10913, A0A318JI18)
  (2R)-2,3-dihydroxy-3-methylbutanoate = 3-methyl-2-oxobutanoate + H2O [RHEA:24809]
  (2R,3R)-2,3-dihydroxy-3-methylpentanoate = (S)-3-methyl-2-oxopentanoate + H2O [RHEA:27694]
